Regulon: Prupe.7G233800 targets
Species: Prunus persica
Database: PlantRegMap
Method: promoter scan with the factor's binding motif, no further support

Genes with the motif in their promoter (285):
Prupe.1G005000 Prupe.1G022100 Prupe.1G027000 Prupe.1G055200 Prupe.1G068100 Prupe.1G071500 Prupe.1G093800 Prupe.1G132800 Prupe.1G133700 Prupe.1G156100 Prupe.1G157700 Prupe.1G158800 Prupe.1G160300 Prupe.1G162400 Prupe.1G164500 Prupe.1G176600 Prupe.1G187700 Prupe.1G248200 Prupe.1G252500 Prupe.1G254100 Prupe.1G255800 Prupe.1G257700 Prupe.1G259800 Prupe.1G279600 Prupe.1G283500
Prupe.1G289400 Prupe.1G290100 Prupe.1G293000 Prupe.1G324800 Prupe.1G326500 Prupe.1G326900 Prupe.1G352300 Prupe.1G354600 Prupe.1G378000 Prupe.1G383100 Prupe.1G399100 Prupe.1G406100 Prupe.1G446000 Prupe.1G448500 Prupe.1G457000 Prupe.1G464900 Prupe.1G465300 Prupe.1G469400 Prupe.1G476400 Prupe.1G480600 Prupe.1G486100 Prupe.1G492300 Prupe.1G517700 Prupe.1G524700 Prupe.1G526700
Prupe.1G534500 Prupe.1G536800 Prupe.1G537500 Prupe.1G544800 Prupe.1G567500 Prupe.1G568700 Prupe.2G002800 Prupe.2G002900 Prupe.2G015100 Prupe.2G018900 Prupe.2G043000 Prupe.2G044900 Prupe.2G050400 Prupe.2G056300 Prupe.2G059000 Prupe.2G067100 Prupe.2G075300 Prupe.2G081400 Prupe.2G097900 Prupe.2G099600 Prupe.2G109200 Prupe.2G130900 Prupe.2G131300 Prupe.2G135600 Prupe.2G152500
Prupe.2G155100 Prupe.2G155500 Prupe.2G163300 Prupe.2G166100 Prupe.2G169700 Prupe.2G169800 Prupe.2G172000 Prupe.2G173000 Prupe.2G177500 Prupe.2G182700 Prupe.2G188500 Prupe.2G203100 Prupe.2G212700 Prupe.2G233500 Prupe.2G236200 Prupe.2G255500 Prupe.2G256900 Prupe.2G286000 Prupe.2G288400 Prupe.2G323500 Prupe.2G323900 Prupe.2G324500 Prupe.3G005200 Prupe.3G028300 Prupe.3G028700
Prupe.3G039500 Prupe.3G042600 Prupe.3G050400 Prupe.3G061100 Prupe.3G079100 Prupe.3G106100 Prupe.3G120200 Prupe.3G140800 Prupe.3G150500 Prupe.3G156300 Prupe.3G174200 Prupe.3G190000 Prupe.3G198200 Prupe.3G200100 Prupe.3G208800 Prupe.3G221300 Prupe.3G228700 Prupe.3G238400 Prupe.3G242100 Prupe.3G242600 Prupe.3G248200 Prupe.3G254400 Prupe.3G255200 Prupe.3G256100 Prupe.3G261900
Prupe.3G267200 Prupe.3G280300 Prupe.3G292400 Prupe.3G299200 Prupe.4G001600 Prupe.4G012100 Prupe.4G030600 Prupe.4G032200 Prupe.4G050200 Prupe.4G075900 Prupe.4G081500 Prupe.4G101800 Prupe.4G136900 Prupe.4G137000 Prupe.4G165400 Prupe.4G166100 Prupe.4G171900 Prupe.4G175000 Prupe.4G191900 Prupe.4G221300 Prupe.4G230200 Prupe.4G230700 Prupe.4G249500 Prupe.4G255700 Prupe.4G268600
Prupe.4G272500 Prupe.4G286800 Prupe.5G019600 Prupe.5G027000 Prupe.5G038000 Prupe.5G051000 Prupe.5G060200 Prupe.5G060300 Prupe.5G065800 Prupe.5G069000 Prupe.5G072100 Prupe.5G074100 Prupe.5G079000 Prupe.5G083400 Prupe.5G094100 Prupe.5G112900 Prupe.5G114200 Prupe.5G114500 Prupe.5G119200 Prupe.5G144900 Prupe.5G155900 Prupe.5G180900 Prupe.5G181200 Prupe.5G200100 Prupe.5G208400
Prupe.5G212800 Prupe.5G226700 Prupe.5G242400 Prupe.5G242500 Prupe.6G000300 Prupe.6G000400 Prupe.6G021200 Prupe.6G021600 Prupe.6G029000 Prupe.6G029600 Prupe.6G051500 Prupe.6G052400 Prupe.6G053700 Prupe.6G058100 Prupe.6G062100 Prupe.6G067300 Prupe.6G070600 Prupe.6G088900 Prupe.6G107900 Prupe.6G108400 Prupe.6G110500 Prupe.6G121100 Prupe.6G122100 Prupe.6G130600 Prupe.6G130900
Prupe.6G131300 Prupe.6G140300 Prupe.6G144500 Prupe.6G149000 Prupe.6G150500 Prupe.6G159900 Prupe.6G164100 Prupe.6G169800 Prupe.6G174200 Prupe.6G194700 Prupe.6G200100 Prupe.6G207000 Prupe.6G216200 Prupe.6G223700 Prupe.6G254200 Prupe.6G257000 Prupe.6G261200 Prupe.6G274400 Prupe.6G283100 Prupe.6G305000 Prupe.6G308200 Prupe.6G316700 Prupe.6G318600 Prupe.6G319600 Prupe.6G341400
Prupe.6G346100 Prupe.7G017100 Prupe.7G017500 Prupe.7G027800 Prupe.7G031100 Prupe.7G034700 Prupe.7G048100 Prupe.7G056800 Prupe.7G060600 Prupe.7G060800 Prupe.7G078000 Prupe.7G083800 Prupe.7G093500 Prupe.7G095800 Prupe.7G096600 Prupe.7G142200 Prupe.7G142800 Prupe.7G143500 Prupe.7G149800 Prupe.7G163200 Prupe.7G171300 Prupe.7G176500 Prupe.7G185600 Prupe.7G187300 Prupe.7G187400
Prupe.7G190300 Prupe.7G193800 Prupe.7G208100 Prupe.7G216900 Prupe.7G228600 Prupe.7G240800 Prupe.8G029100 Prupe.8G029300 Prupe.8G039400 Prupe.8G046900 Prupe.8G051000 Prupe.8G058100 Prupe.8G063800 Prupe.8G065000 Prupe.8G071400 Prupe.8G074100 Prupe.8G077500 Prupe.8G084400 Prupe.8G084500 Prupe.8G086100 Prupe.8G087100 Prupe.8G104600 Prupe.8G118800 Prupe.8G123700 Prupe.8G129000
Prupe.8G132200 Prupe.8G160000 Prupe.8G169100 Prupe.8G202900 Prupe.8G218900 Prupe.8G227400 Prupe.8G228800 Prupe.8G230500 Prupe.8G238300 Prupe.8G247200
